Cell division > cell cycle organisation > chromosome segregation
Glycine max, MapMan bin assignment (MapMan store resource 533)

Identifier: 13.2.3
Parent bin: Cell division > cell cycle organisation
Child terms with annotated genes: Cell division > cell cycle organisation > chromosome segregation > prospindle assembly factor (TPX2) (3); Cell division > cell cycle organisation > chromosome segregation > centromere assembly and maintenance (13); Cell division > cell cycle organisation > chromosome segregation > kinetochore proteins (13); Cell division > cell cycle organisation > chromosome segregation > microtubule destabilizing motor protein (Kinesin-13) (10)

Cell division > cell cycle organisation > chromosome segregation > prospindle assembly factor (TPX2) (3):
- LOC100801192 (protein TPX2)
- glyma.18g150900
- LOC100783702 (protein TPX2)

Cell division > cell cycle organisation > chromosome segregation > centromere assembly and maintenance (13):
LOC100793717 LOC100799119 LOC100811872 LOC100779146 LOC100807790 LOC100790080 LOC100816990 LOC100775802 LOC100527900 glyma.03g125300 LOC100800111 glyma.10g277500 LOC100790885

Cell division > cell cycle organisation > chromosome segregation > kinetochore proteins (13):
glyma.05g016300, glyma.06g179900, glyma.07g154400, glyma.07g154500, glyma.18g205200, LOC100306256, LOC100776032, LOC100778037, LOC100804770, LOC100804876, LOC100815227, LOC100819597, LOC547764

Cell division > cell cycle organisation > chromosome segregation > microtubule destabilizing motor protein (Kinesin-13) (10):
LOC100775562, LOC100778915, LOC100783382, LOC100798612, LOC100799100, LOC100800014, LOC100802651, LOC100810966, LOC100813698, LOC100819897
